# Ribosome - Octopus sinensis (East Asian common octopus)
KEGG pathway osn03010
Organism: Octopus sinensis (East Asian common octopus) (Eukaryotes > Animals > other Protostomes > Mollusks)
Derived from the reference map by orthology, which does not show that the pathway is active here.
Class: Genetic Information Processing > Translation

## Genes
  115208782: 5S ribosomal RNA [K01981]
  115208783: 5S ribosomal RNA [K01981]
  115208784: 5S ribosomal RNA [K01981]
  115208789: 5S ribosomal RNA [K01981]
  115208801: 5S ribosomal RNA [K01981]
  115208813: 5S ribosomal RNA [K01981]
  115208825: 5S ribosomal RNA [K01981]
  115208836: 5S ribosomal RNA [K01981]
  115208847: 5S ribosomal RNA [K01981]
  115208858: 5S ribosomal RNA [K01981]
  115208866: 5S ribosomal RNA [K01981]
  115208867: 5S ribosomal RNA [K01981]
  115208869: 5S ribosomal RNA [K01981]
  115208879: 5S ribosomal RNA [K01981]
  115208891: 5S ribosomal RNA [K01981]
  115208902: 5S ribosomal RNA [K01981]
  115209970: 5S ribosomal RNA [K01981]
  115209971: 5S ribosomal RNA [K01981]
  115209973: 5S ribosomal RNA [K01981]
  115209977: 5S ribosomal RNA [K01981]
  115209988: 5S ribosomal RNA [K01981]
  115209999: 5S ribosomal RNA [K01981]
  115210010: 5S ribosomal RNA [K01981]
  115210022: 5S ribosomal RNA [K01981]
  115210063: 5S ribosomal RNA [K01981]
  115210090: 5S ribosomal RNA [K01981]
  115210102: 5S ribosomal RNA [K01981]
  115210109: 5S ribosomal RNA [K01981]
  115211141: 5S ribosomal RNA [K01981]
  115211142: 5S ribosomal RNA [K01981]
  115211144: 5S ribosomal RNA [K01981]
  115211145: 5S ribosomal RNA [K01981]
  115211146: 5S ribosomal RNA [K01981]
  115211147: 5S ribosomal RNA [K01981]
  115211148: 5S ribosomal RNA [K01981]
  115211150: 5S ribosomal RNA [K01981]
  115211151: 5S ribosomal RNA [K01981]
  115211152: 5S ribosomal RNA [K01981]
  115211153: 5S ribosomal RNA [K01981]
  115211154: 5S ribosomal RNA [K01981]
  115211155: 5S ribosomal RNA [K01981]
  115211156: 5S ribosomal RNA [K01981]
  115211157: 5S ribosomal RNA [K01981]
  115211158: 5S ribosomal RNA [K01981]
  115211159: 5S ribosomal RNA [K01981]
  115211161: 5S ribosomal RNA [K01981]
  115211162: 5S ribosomal RNA [K01981]
  115211163: 5S ribosomal RNA [K01981]
  115211164: 5S ribosomal RNA [K01981]
  115211165: 5S ribosomal RNA [K01981]
  115211166: 5S ribosomal RNA [K01981]
  115211167: 5S ribosomal RNA [K01981]
  115211168: 5S ribosomal RNA [K01981]
  115211169: 5S ribosomal RNA [K01981]
  115211170: 5S ribosomal RNA [K01981]
  115211171: 5S ribosomal RNA [K01981]
  115211172: 5S ribosomal RNA [K01981]
  115211173: 5S ribosomal RNA [K01981]
  115211174: 5S ribosomal RNA [K01981]
  115211175: 5S ribosomal RNA [K01981]
  115211176: 5S ribosomal RNA [K01981]
  115211177: 5S ribosomal RNA [K01981]
  115211178: 5S ribosomal RNA [K01981]
  115211179: 5S ribosomal RNA [K01981]
  115211180: 5S ribosomal RNA [K01981]
  115211181: 5S ribosomal RNA [K01981]
  115211182: 5S ribosomal RNA [K01981]
  115211183: 5S ribosomal RNA [K01981]
  115211184: 5S ribosomal RNA [K01981]
  115211185: 5S ribosomal RNA [K01981]
  115211186: 5S ribosomal RNA [K01981]
  115211187: 5S ribosomal RNA [K01981]
  115211188: 5S ribosomal RNA [K01981]
  115211189: 5S ribosomal RNA [K01981]
  115211190: 5S ribosomal RNA [K01981]
  115211191: 5S ribosomal RNA [K01981]
  115211192: 5S ribosomal RNA [K01981]
  115211193: 5S ribosomal RNA [K01981]
  115211194: 5S ribosomal RNA [K01981]
  115211195: 5S ribosomal RNA [K01981]
  115211196: 5S ribosomal RNA [K01981]
  115211197: 5S ribosomal RNA [K01981]
  115211198: 5S ribosomal RNA [K01981]
  115211199: 5S ribosomal RNA [K01981]
  115211200: 5S ribosomal RNA [K01981]
  115211201: 5S ribosomal RNA [K01981]
  115211202: 5S ribosomal RNA [K01981]
  115211203: 5S ribosomal RNA [K01981]
  115211204: 5S ribosomal RNA [K01981]
  115211205: 5S ribosomal RNA [K01981]
  115211207: 5S ribosomal RNA [K01981]
  115211208: 5S ribosomal RNA [K01981]
  115211209: 5S ribosomal RNA [K01981]
  115211210: 5S ribosomal RNA [K01981]
  115211211: 5S ribosomal RNA [K01981]
  115211212: 5S ribosomal RNA [K01981]
  115211213: 5S ribosomal RNA [K01981]
  115211214: 5S ribosomal RNA [K01981]
  115211215: 5S ribosomal RNA [K01981]
  115211216: 5S ribosomal RNA [K01981]
  115211217: 5S ribosomal RNA [K01981]
  115211218: 5S ribosomal RNA [K01981]
  115211219: 5S ribosomal RNA [K01981]
  115211220: 5S ribosomal RNA [K01981]
  115211221: 5S ribosomal RNA [K01981]
  115211223: 5S ribosomal RNA [K01981]
  115211224: 5S ribosomal RNA [K01981]
  115211225: 5S ribosomal RNA [K01981]
  115211226: 5S ribosomal RNA [K01981]
  115211227: 5S ribosomal RNA [K01981]
  115211228: 5S ribosomal RNA [K01981]
  115211229: 5S ribosomal RNA [K01981]
  115211230: 5S ribosomal RNA [K01981]
  115211231: 5S ribosomal RNA [K01981]
  115211232: 5S ribosomal RNA [K01981]
  115211233: 5S ribosomal RNA [K01981]
  115211234: 5S ribosomal RNA [K01981]
  115211235: 5S ribosomal RNA [K01981]
  115211236: 5S ribosomal RNA [K01981]
  115211237: 5S ribosomal RNA [K01981]
  115211239: 5S ribosomal RNA [K01981]
  115211240: 5S ribosomal RNA [K01981]
  115211241: 5S ribosomal RNA [K01981]
  115211242: 5S ribosomal RNA [K01981]
  115211243: 5S ribosomal RNA [K01981]
  115211252: 5S ribosomal RNA [K01981]
  115211259: 5S ribosomal RNA [K01981]
  115211265: 5S ribosomal RNA [K01981]
  115211277: 5S ribosomal RNA [K01981]
  115211285: 5S ribosomal RNA [K01981]
  115211287: 5S ribosomal RNA [K01981]
  115211288: 5S ribosomal RNA [K01981]
  115211289: 5S ribosomal RNA [K01981]
  115211295: 5S ribosomal RNA [K01981]
  115211307: 5S ribosomal RNA [K01981]
  115211319: 5S ribosomal RNA [K01981]
  115211330: 5S ribosomal RNA [K01981]
  115211336: 5S ribosomal RNA [K01981]
  115211343: 5S ribosomal RNA [K01981]
  115211354: 5S ribosomal RNA [K01981]
  115211366: 5S ribosomal RNA [K01981]
  115211377: 5S ribosomal RNA [K01981]
  115211386: 5S ribosomal RNA [K01981]
  115211387: 5S ribosomal RNA [K01981]
  115211388: 5S ribosomal RNA [K01981]
  115211389: 5S ribosomal RNA [K01981]
  115211390: 5S ribosomal RNA [K01981]
  115211391: 5S ribosomal RNA [K01981]
  115211392: 5S ribosomal RNA [K01981]
  115211393: 5S ribosomal RNA [K01981]
  115211394: 5S ribosomal RNA [K01981]
  115211395: 5S ribosomal RNA [K01981]
  115211396: 5S ribosomal RNA [K01981]
  115211397: 5S ribosomal RNA [K01981]
  115211398: 5S ribosomal RNA [K01981]
  115211399: 5S ribosomal RNA [K01981]
  115211400: 5S ribosomal RNA [K01981]
  115211401: 5S ribosomal RNA [K01981]
  115211402: 5S ribosomal RNA [K01981]
  115211403: 5S ribosomal RNA [K01981]
  115211404: 5S ribosomal RNA [K01981]
  115211405: 5S ribosomal RNA [K01981]
  115211406: 5S ribosomal RNA [K01981]
  115211407: 5S ribosomal RNA [K01981]
  115211408: 5S ribosomal RNA [K01981]
  115212429: 5S ribosomal RNA [K01981]
  115212430: 5S ribosomal RNA [K01981]
  115212431: 5S ribosomal RNA [K01981]
  115212434: 5S ribosomal RNA [K01981]
  115212446: 5S ribosomal RNA [K01981]
  115212458: 5S ribosomal RNA [K01981]
  115212470: 5S ribosomal RNA [K01981]
  115212479: 5S ribosomal RNA [K01981]
  115212480: 5S ribosomal RNA [K01981]
  115212481: 5S ribosomal RNA [K01981]
  115212482: 5S ribosomal RNA [K01981]
  115212483: 5S ribosomal RNA [K01981]
  115212484: 5S ribosomal RNA [K01981]
  115212485: 5S ribosomal RNA [K01981]
  115212486: 5S ribosomal RNA [K01981]
  115212495: 5S ribosomal RNA [K01981]
  115212506: 5S ribosomal RNA [K01981]
  115212512: 5S ribosomal RNA [K01981]
  115213549: 5S ribosomal RNA [K01981]
  115213555: 5S ribosomal RNA [K01981]
  115213567: 5S ribosomal RNA [K01981]
  115213578: 5S ribosomal RNA [K01981]
  115213590: 5S ribosomal RNA [K01981]
  115213618: 5S ribosomal RNA [K01981]
  115213630: 5S ribosomal RNA [K01981]
  115213634: 5S ribosomal RNA [K01981]
  115213635: 5S ribosomal RNA [K01981]
  115214539: 5S ribosomal RNA [K01981]
  115214540: 5S ribosomal RNA [K01981]
  115214542: 5S ribosomal RNA [K01981]
  115214553: 5S ribosomal RNA [K01981]
  115214605: 5S ribosomal RNA [K01981]
  115214616: 5S ribosomal RNA [K01981]
  115214621: 5S ribosomal RNA [K01981]
  115214622: 5S ribosomal RNA [K01981]
  115215259: 5S ribosomal RNA [K01981]
  115215265: 5S ribosomal RNA [K01981]
  115215276: 5S ribosomal RNA [K01981]
  115215304: 5S ribosomal RNA [K01981]
  115215316: 5S ribosomal RNA [K01981]
  115215321: 5S ribosomal RNA [K01981]
  115215326: 5S ribosomal RNA [K01981]
  115215949: 5S ribosomal RNA [K01981]
  115215955: 5S ribosomal RNA [K01981]
  115215995: 5S ribosomal RNA [K01981]
  115216006: 5S ribosomal RNA [K01981]
  115216008: 5S ribosomal RNA [K01981]
  115216015: 5S ribosomal RNA [K01981]
  115216831: 5S ribosomal RNA [K01981]
  115216839: 5S ribosomal RNA [K01981]
  115216851: 5S ribosomal RNA [K01981]
  115216881: 5S ribosomal RNA [K01981]
  115216893: 5S ribosomal RNA [K01981]
  115216894: 5S ribosomal RNA [K01981]
  115216898: 5S ribosomal RNA [K01981]
  115217709: 5S ribosomal RNA [K01981]
  115217716: 5S ribosomal RNA [K01981]
  115217727: 5S ribosomal RNA [K01981]
  115217738: 5S ribosomal RNA [K01981]
  115217742: 5S ribosomal RNA [K01981]
  115217745: 5S ribosomal RNA [K01981]
  115217758: 5S ribosomal RNA [K01981]
  115218142: 5S ribosomal RNA [K01981]
  115218692: 5S ribosomal RNA [K01981]
  115218694: 5S ribosomal RNA [K01981]
  115218704: 5S ribosomal RNA [K01981]
  115218706: 5S ribosomal RNA [K01981]
  115218708: 5S ribosomal RNA [K01981]
  115218719: 5S ribosomal RNA [K01981]
  115219552: 5S ribosomal RNA [K01981]
  115219559: 5S ribosomal RNA [K01981]
  115219566: 5S ribosomal RNA [K01981]
  115219575: 5S ribosomal RNA [K01981]
  115219581: 5S ribosomal RNA [K01981]
  115219586: 5S ribosomal RNA [K01981]
  115219597: 5S ribosomal RNA [K01981]
  115219827: 5S ribosomal RNA [K01981]
  115219832: 5S ribosomal RNA [K01981]
  115219834: 5S ribosomal RNA [K01981]
  115219842: 5S ribosomal RNA [K01981]
  115219847: 5S ribosomal RNA [K01981]
  115219885: 5S ribosomal RNA [K01981]
  115219956: 5S ribosomal RNA [K01981]
  115220021: 5S ribosomal RNA [K01981]
  115220023: 5S ribosomal RNA [K01981]
  115220028: 5S ribosomal RNA [K01981]
  115220041: 5S ribosomal RNA [K01981]
  115220053: 5S ribosomal RNA [K01981]
  115220065: 5S ribosomal RNA [K01981]
  115220073: 5S ribosomal RNA [K01981]
  115220080: 5S ribosomal RNA [K01981]
  115220088: 5S ribosomal RNA [K01981]
  115220089: 5S ribosomal RNA [K01981]
  115220097: 5S ribosomal RNA [K01981]
  115220145: 5S ribosomal RNA [K01981]
  115220255: 5S ribosomal RNA [K01981]
  115220318: 5S ribosomal RNA [K01981]
  115220354: 5S ribosomal RNA [K01981]
  115220387: 5S ribosomal RNA [K01981]
  115220631: 5S ribosomal RNA [K01981]
  115220632: 5S ribosomal RNA [K01981]
  115220741: 5S ribosomal RNA [K01981]
  115220805: 5S ribosomal RNA [K01981]
  115220866: 5S ribosomal RNA [K01981]
  115221829: 5S ribosomal RNA [K01981]
  115221836: 5S ribosomal RNA [K01981]
  115221861: 5S ribosomal RNA [K01981]
  115221863: 5S ribosomal RNA [K01981]
  115221872: 5S ribosomal RNA [K01981]
  115221880: 5S ribosomal RNA [K01981]
  115222399: 5S ribosomal RNA [K01981]
  115222400: 5S ribosomal RNA [K01981]
  115222408: 5S ribosomal RNA [K01981]
  115222414: 5S ribosomal RNA [K01981]
  115222426: 5S ribosomal RNA [K01981]
  115222434: 5S ribosomal RNA [K01981]
  115222700: 5S ribosomal RNA [K01981]
  115222705: 5S ribosomal RNA [K01981]
  115222717: 5S ribosomal RNA [K01981]
  115222722: 5S ribosomal RNA [K01981]
  115223049: 5S ribosomal RNA [K01981]
  115223051: 5S ribosomal RNA [K01981]
  115223063: 5S ribosomal RNA [K01981]
  115223065: 5S ribosomal RNA [K01981]
  115223338: 5S ribosomal RNA [K01981]
  115223345: 5S ribosomal RNA [K01981]
  115223355: 5S ribosomal RNA [K01981]
  115223356: 5S ribosomal RNA [K01981]
  115223357: 5S ribosomal RNA [K01981]
  115223724: 5S ribosomal RNA [K01981]
  115223729: 5S ribosomal RNA [K01981]
  115224130: 5S ribosomal RNA [K01981]
  115224136: 5S ribosomal RNA [K01981]
  115224146: 5S ribosomal RNA [K01981]
  115224578: 5S ribosomal RNA [K01981]
  115224587: 5S ribosomal RNA [K01981]
  115224589: 5S ribosomal RNA [K01981]
  115224916: 5S ribosomal RNA [K01981]
  115224922: 5S ribosomal RNA [K01981]
  115224929: 5S ribosomal RNA [K01981]
  115225513: 5S ribosomal RNA [K01981]
  115225518: 5S ribosomal RNA [K01981]
  115225917: 5S ribosomal RNA [K01981]
  115226246: 5S ribosomal RNA [K01981]
  115226816: 5S ribosomal RNA [K01981]
  115226824: 5S ribosomal RNA [K01981]
  115226825: 5S ribosomal RNA [K01981]
  115226827: 5S ribosomal RNA [K01981]
  115227029: 5S ribosomal RNA [K01981]
  115227232: 5S ribosomal RNA [K01981]
  115227265: 5S ribosomal RNA [K01981]
  115227313: 5S ribosomal RNA [K01981]
  115227427: 5S ribosomal RNA [K01981]
  115227488: 5S ribosomal RNA [K01981]
  115227506: 5S ribosomal RNA [K01981]
  115227540: 5S ribosomal RNA [K01981]
  115227767: 5S ribosomal RNA [K01981]
  115227804: 5S ribosomal RNA [K01981]
  115227842: 5S ribosomal RNA [K01981]
  115227946: 5S ribosomal RNA [K01981]
  115228285: 5S ribosomal RNA [K01981]
  115229115: 5S ribosomal RNA [K01981]
  115229116: 5S ribosomal RNA [K01981]
  115229149: 5S ribosomal RNA [K01981]
  115229250: 5S ribosomal RNA [K01981]
  115229299: 5S ribosomal RNA [K01981]
  115229472: 5S ribosomal RNA [K01981]
  115229475: 5S ribosomal RNA [K01981]
  115229476: 5S ribosomal RNA [K01981]
  115229901: 5S ribosomal RNA [K01981]
  115229902: 5S ribosomal RNA [K01981]
  115229935: 5S ribosomal RNA [K01981]
  115230062: 5S ribosomal RNA [K01981]
  115230077: 5S ribosomal RNA [K01981]
  115230086: 5S ribosomal RNA [K01981]
  115230087: 5S ribosomal RNA [K01981]
  115230318: 5S ribosomal RNA [K01981]
  115230608: 5S ribosomal RNA [K01981]
  115230676: 5S ribosomal RNA [K01981]
  115230722: 5S ribosomal RNA [K01981]
  115230733: 5S ribosomal RNA [K01981]
  115230750: 5S ribosomal RNA [K01981]
  115231052: 5S ribosomal RNA [K01981]
  115231072: 5S ribosomal RNA [K01981]
  115231340: 5S ribosomal RNA [K01981]
  115231912: 5S ribosomal RNA [K01981]
  115232155: 5S ribosomal RNA [K01981]
  115232238: 5S ribosomal RNA [K01981]
  115232240: 5S ribosomal RNA [K01981]
  115232315: 5S ribosomal RNA [K01981]
  115208785: 5.8S ribosomal RNA [K01986]
  115209972: 5.8S ribosomal RNA [K01986]
  115209974: 5.8S ribosomal RNA [K01986]
  115209975: 5.8S ribosomal RNA [K01986]
  115220091: 5.8S ribosomal RNA [K01986]
  115221125: 5.8S ribosomal RNA [K01986]
  115221864: 5.8S ribosomal RNA [K01986]
  115221866: 5.8S ribosomal RNA [K01986]
  115222409: 5.8S ribosomal RNA [K01986]
  115222410: 5.8S ribosomal RNA [K01986]
  115225515: 5.8S ribosomal RNA [K01986]
  115231128: 5.8S ribosomal RNA [K01986]
  115232130: 5.8S ribosomal RNA [K01986]
  JR214_mgr01 (62676639): 12S ribosomal RNA [K26191]
  JR214_mgr02 (62676656): 16S ribosomal RNA [K26192]
  115225843: 40S ribosomal protein SA [K02998]
  115212058: 40S ribosomal protein S2 [K02981]
  115218366: 40S ribosomal protein S3-B [K02985]
  115218373: 40S ribosomal protein S3-B-like [K02985]
  115219037: 40S ribosomal protein S3a [K02984]
  115225124: LOW QUALITY PROTEIN: 40S ribosomal protein S4-like [K02987]
  115225830: 40S ribosomal protein S4 isoform X1 [K02987]
  115212514: 40S ribosomal protein S5 [K02989]
  115218880: 40S ribosomal protein S7 [K02993]
  115210290: 40S ribosomal protein S8 [K02995]
  115209713: 40S ribosomal protein S9 [K02997]
  115213993: 40S ribosomal protein S10 [K02947]
  115220353: 40S ribosomal protein S11 [K02949]
  115210704: 40S ribosomal protein S12 [K02951]
  115228940: 40S ribosomal protein S12-like [K02951]
  115225287: 40S ribosomal protein S13 [K02953]
  115211938: 40S ribosomal protein S14 [K02955]
  115221095: 40S ribosomal protein S15 [K02958]
  115212959: 40S ribosomal protein S15a [K02957]
  115214215: 40S ribosomal protein S16 [K02960]
  115218007: 40S ribosomal protein S17 [K02962]
  115212849: 40S ribosomal protein S18 isoform X1 [K02964]
  115221505: 40S ribosomal protein S19 [K02966]
  115214948: 40S ribosomal protein S20 [K02969]
  115216701: 40S ribosomal protein S21 [K02971]
  115217538: 40S ribosomal protein S23 [K02973]
  115212095: 40S ribosomal protein S24 isoform X1 [K02974]
  115211824: 40S ribosomal protein S25 [K02975]
  115230248: LOW QUALITY PROTEIN: 40S ribosomal protein S26 [K02976]
  115219712: 40S ribosomal protein S27-like [K02978]
  115219715: 40S ribosomal protein S27-like [K02978]
  115219854: 40S ribosomal protein S27-like [K02978]
  115210833: ubiquitin-40S ribosomal protein S27a [K02977]
  118763104: uncharacterized protein LOC118763104 isoform X1 [K02980]
  115210796: uncharacterized protein LOC115210796 [K02983]
  115222872: guanine nucleotide-binding protein subunit beta-like protein [K14753]
  115223242: 28S ribosomal protein S2, mitochondrial [K02967]
  115219992: 28S ribosomal protein S5, mitochondrial [K02988]
  115227178: uncharacterized protein LOC115227178 [K02988]
  115215134: 28S ribosomal protein S6, mitochondrial [K02990]
  115212372: 28S ribosomal protein S7, mitochondrial [K02992]
  115215054: 28S ribosomal protein S9, mitochondrial-like [K02996]
  115215100: 28S ribosomal protein S9, mitochondrial [K02996]
  115215225: 28S ribosomal protein S9, mitochondrial-like [K02996]
  115220702: 28S ribosomal protein S10, mitochondrial [K02946]
  115209908: 30S ribosomal protein S11 isoform X2 [K02948]
  115222596: 40S ribosomal protein S12, mitochondrial [K02950]
  115209174: 28S ribosomal protein S14, mitochondrial [K02954]
  115222232: 28S ribosomal protein S15, mitochondrial isoform X1 [K02956]
  115232474: probable 28S ribosomal protein S16, mitochondrial [K02959]
  115209886: 28S ribosomal protein S17, mitochondrial [K02961]
  115213526: 28S ribosomal protein S18a, mitochondrial [K02963]
  115219745: 28S ribosomal protein S18b, mitochondrial [K02963]
  115225356: 28S ribosomal protein S21, mitochondrial-like [K02970]
  115215553: 28S ribosomal protein S18b, mitochondrial isoform X2 [K16174]
  115213041: 28S ribosomal protein S22, mitochondrial [K17401]
  115218791: 28S ribosomal protein S23, mitochondrial [K17402]
  115210403: 28S ribosomal protein S24, mitochondrial [K17403]
  115209235: probable 28S ribosomal protein S25, mitochondrial isoform X1 [K17404]
  115232482: probable 28S ribosomal protein S26, mitochondrial [K17405]
  115231569: 28S ribosomal protein S27, mitochondrial [K17406]
  115209778: 28S ribosomal protein S28, mitochondrial [K17407]
  115228445: 28S ribosomal protein S28, mitochondrial-like [K17407]
  115217848: LOW QUALITY PROTEIN: 28S ribosomal protein S29, mitochondrial-like [K17408]
  115209920: 39S ribosomal protein S30, mitochondrial [K17409]
  115223296: 28S ribosomal protein S31, mitochondrial isoform X1 [K17410]
  115230429: 28S ribosomal protein S33, mitochondrial [K17411]
  115209739: 28S ribosomal protein S34, mitochondrial [K17412]
  115231552: 28S ribosomal protein S35, mitochondrial [K17413]
  118761451: 28S ribosomal protein S35, mitochondrial-like [K17413]
  115209950: 28S ribosomal protein S36, mitochondrial isoform X2 [K17414]
  115212014: coiled-coil-helix-coiled-coil-helix domain-containing protein 1 [K27290]
  115216785: aurora kinase A-interacting protein isoform X1 [K16830]
  115219485: protein PTCD3 homolog, mitochondrial [K17659]
  115213898: 60S ribosomal protein L3 isoform X1 [K02925]
  115229180: LOW QUALITY PROTEIN: 60S ribosomal protein L3-like [K02925]
  115229182: LOW QUALITY PROTEIN: 60S ribosomal protein L3-like [K02925]
  115209374: 60S ribosomal protein L4-A [K02930]
  115232086: LOW QUALITY PROTEIN: 60S ribosomal protein L4-like [K02930]
  115215212: 60S ribosomal protein L5 [K02932]
  115224335: 60S ribosomal protein L6 [K02934]
  115215615: 60S ribosomal protein L7 isoform X1 [K02937]
  115223558: 60S ribosomal protein L7a [K02936]
  115216619: 60S ribosomal protein L8 [K02938]
  115217518: 60S ribosomal protein L9 [K02940]
  115230491: 60S ribosomal protein L9-like [K02940]
  115230845: 60S ribosomal protein L9-like [K02940]
  115223478: 60S ribosomal protein L10 [K02866]
  115217406: 60S ribosomal protein L10a-2 [K02865]
  115210387: 60S ribosomal protein L11 [K02868]
  115229185: 60S ribosomal protein L11-like [K02868]
  115220431: 60S ribosomal protein L12 [K02870]
  115228782: 60S ribosomal protein L12-A-like [K02870]
  115229784: 60S ribosomal protein L13-like [K02873]
  115230731: 60S ribosomal protein L13 [K02873]
  118768174: 60S ribosomal protein L13-like [K02873]
  115209139: 60S ribosomal protein L13a [K02872]
  115212956: 60S ribosomal protein L14 isoform X1 [K02875]
  115223922: 60S ribosomal protein L15 [K02877]
  115227762: 60S ribosomal protein L15-like [K02877]
  115220375: 60S ribosomal protein L17 [K02880]
  115212022: 60S ribosomal protein L18 [K02883]
  115210687: 60S ribosomal protein L18a [K02882]
  115211072: 60S ribosomal protein L19 isoform X1 [K02885]
  115215447: 60S ribosomal protein L21-like [K02889]
  115217424: 60S ribosomal protein L21-like [K02889]
  115212976: 60S ribosomal protein L23 [K02894]
  115212930: 60S ribosomal protein L23a [K02893]
  115231812: 60S ribosomal protein L23a-like [K02893]
  115209867: probable ribosome biogenesis protein RLP24 [K02896]
  115220399: 60S ribosomal protein L24 [K02896]
  118761261: 60S ribosomal protein L24-like [K02896]
  115219023: 60S ribosomal protein L26 [K02898]
  115209393: 60S ribosomal protein L27 [K02901]
  115211970: 60S ribosomal protein L27a isoform X2 [K02900]
  115232462: 60S ribosomal protein L28 [K02903]
  115210835: 60S ribosomal protein L29-1 [K02905]
  115215779: 60S ribosomal protein L30 [K02908]
  115230452: 60S ribosomal protein L30-like [K02908]
  115209294: 60S ribosomal protein L31 [K02910]
  115220417: 60S ribosomal protein L32 [K02912]
  115230384: 60S ribosomal protein L32-like [K02912]
  115231276: 60S ribosomal protein L32-like [K02912]
  115211667: 60S ribosomal protein L34 [K02915]
  115230195: 60S ribosomal protein L34-like [K02915]
  115215211: 60S ribosomal protein L35 [K02918]
  115214339: 60S ribosomal protein L35a [K02917]
  115213140: 60S ribosomal protein L36 [K02920]
  115226630: 60S ribosomal protein L37 [K02922]
  115216574: 60S ribosomal protein L37a isoform X1 [K02921]
  115211828: ubiquitin-60S ribosomal protein L40 [K02927]
  115222854: 60S ribosomal protein L44 [K02929]
  115209601: 60S acidic ribosomal protein P0 [K02941]
  115215693: 60S acidic ribosomal protein P1 [K02942]
  115213013: 60S acidic ribosomal protein P2 [K02943]
  115229378: 60S acidic ribosomal protein P2-like [K02943]
  115225352: 39S ribosomal protein L1, mitochondrial [K02863]
  115213057: 39S ribosomal protein L2, mitochondrial isoform X1 [K02886]
  115211084: 39S ribosomal protein L3, mitochondrial [K02906]
  115228793: 39S ribosomal protein L3, mitochondrial-like [K02906]
  115217998: 39S ribosomal protein L4, mitochondrial [K02926]
  115219082: 39S ribosomal protein L9, mitochondrial [K02939]
  115232420: 39S ribosomal protein L10, mitochondrial [K02864]
  115210940: 39S ribosomal protein L11, mitochondrial isoform X2 [K02867]
  115230530: 39S ribosomal protein L11, mitochondrial-like [K02867]
  115232410: 39S ribosomal protein L12, mitochondrial [K02935]
  115215199: 39S ribosomal protein L13, mitochondrial [K02871]
  115217566: 39S ribosomal protein L14, mitochondrial [K02874]
  115214272: 39S ribosomal protein L15, mitochondrial [K02876]
  115224819: 39S ribosomal protein L16, mitochondrial [K02878]
  115228348: 39S ribosomal protein L16, mitochondrial-like [K02878]
  115221670: 39S ribosomal protein L17, mitochondrial [K02879]
  115216821: 39S ribosomal protein L18, mitochondrial [K02881]
  115210402: 39S ribosomal protein L19, mitochondrial [K02884]
  115231666: 39S ribosomal protein L19, mitochondrial-like [K02884]
  115216724: 39S ribosomal protein L20, mitochondrial isoform X1 [K02887]
  115220011: 39S ribosomal protein L21, mitochondrial [K02888]
  115214134: 39S ribosomal protein L22, mitochondrial isoform X1 [K02890]
  115223021: 39S ribosomal protein L23, mitochondrial [K02892]
  115214128: 50S ribosomal protein L27 [K02899]
  115220852: 39S ribosomal protein L28, mitochondrial [K02902]
  115222886: uncharacterized protein LOC115222886 [K02907]
  115210943: 39S ribosomal protein L32, mitochondrial [K02911]
  115213356: uncharacterized protein LOC115213356 [K02914]
  115229941: 39S ribosomal protein L35, mitochondrial [K02916]
  115221761: 39S ribosomal protein L37, mitochondrial isoform X1 [K17418]
  115211831: 39S ribosomal protein L38, mitochondrial [K17419]
  115221657: 39S ribosomal protein L39, mitochondrial [K17420]
  115211856: 39S ribosomal protein L40, mitochondrial [K17421]
  115231117: 39S ribosomal protein L40, mitochondrial-like [K17421]
  115212355: 39S ribosomal protein L41, mitochondrial [K17422]
  115210774: 39S ribosomal protein L42, mitochondrial [K17423]
  115219549: 39S ribosomal protein L43, mitochondrial [K17424]
  115224879: 39S ribosomal protein L44, mitochondrial [K17425; EC 3.1.26.-]
  115210191: probable 39S ribosomal protein L45, mitochondrial isoform X2 [K17426]
  115221746: 39S ribosomal protein L46, mitochondrial isoform X3 [K17427]
  115224369: 39S ribosomal protein L47, mitochondrial [K17428]
  115226078: 39S ribosomal protein L48, mitochondrial [K17429]
  115226854: 39S ribosomal protein L49, mitochondrial-like [K17430]
  115210879: 39S ribosomal protein L50, mitochondrial [K17431]
  115227974: 39S ribosomal protein L50, mitochondrial-like [K17431]
  115224405: 39S ribosomal protein L51, mitochondrial [K17432]
  115226239: 39S ribosomal protein L52, mitochondrial [K17433]
  115209307: uncharacterized protein LOC115209307 [K17434]
  115232459: 39S ribosomal protein L54, mitochondrial [K17435]
  115214299: 39S ribosomal protein L55, mitochondrial isoform X2 [K17436]
  115224878: uncharacterized protein LOC115224878 [K29076]
  115224371: peptidyl-tRNA hydrolase ICT1, mitochondrial [K15033; EC 3.1.1.29]
  115219123: LOW QUALITY PROTEIN: growth arrest and DNA damage-inducible proteins-interacting protein 1-like [K29077]
